# Fluorobenzoate degradation - Escherichia coli BL21(DE3)
KEGG pathway ebe00364
Organism: Escherichia coli BL21(DE3) (Prokaryotes > Bacteria > Enterobacteria > Escherichia)
Derived from the reference map by orthology, which does not show that the pathway is active here.
Class: Metabolism > Xenobiotics biodegradation and metabolism

Reactions:
5-Fluoromuconolactone => 2-Maleylacetate. 5-Fluoromuconolactone + H2O <=> 2-Maleylacetate + Hydrofluoric acid (R08120, EC 3.1.1.45). Catalysed by carboxymethylenebutenolidase: yghX (B21_02824), ysgA (B21_03666).
4-Fluoromuconolactone => 2-Maleylacetate. 4-Fluoromuconolactone + H2O <=> 2-Maleylacetate + Hydrofluoric acid (R08121, EC 3.1.1.45). Catalysed by carboxymethylenebutenolidase: yghX, ysgA.

Compounds on the reference map, across all species:
Catechol; 2-Maleylacetate; 2-Chlorobenzoate; 2-Fluorobenzoate; 3-Fluorobenzoate; 4-Chlorobenzoate; 4-Fluorobenzoate; 4-Fluorobenzoyl-CoA; 4-Hydroxybenzoyl-CoA; 3,5-Dibromo-4-hydroxybenzoate; Bromoxynil; 4-Chlorobenzoyl-CoA; 2,4-Dichlorobenzoate; 2,4-Dichlorobenzoyl-CoA; Fluorobenzene; 3,5-Dibromo-4-hydroxybenzamide; 2,6-Dibromophenol; 2,6-Dibromohydroquinone; 2-Bromomaleylacetate; 3-Fluorocatechol; 4-Fluorocatechol; 3-Fluoro-cis,cis-muconate; 2-Fluoro-cis,cis-muconate; 4-Fluoromuconolactone; 5-Fluoromuconolactone; 3-Fluorocyclohexadiene-cis,cis-1,2-diol-1-carboxylate; 5-Fluorocyclohexadiene-cis,cis-1,2-diol-1-carboxylate; 4-Fluorocyclohexadiene-cis,cis-1,2-diol-1-carboxylate; 6-Fluorocyclohexadiene-cis,cis-1,2-diol-1-carboxylate; 2-Fluorocyclohexadiene-cis,cis-1,2-diol-1-carboxylate; 4-Fluorocyclohexadiene-cis,cis-1,2-diol; 1-Fluorocyclohexadiene-cis,cis-1,2-diol

Related pathways:
Benzoate degradation; Dioxin degradation
